EMBL GEMs Chryseobacterium piperi CTM: Fatty Acid Degradation
Organism: Chryseobacterium piperi CTM
3 reactions and 5 genes.
The model file names no subsystems; reactions are grouped by the subsystem or pathway that their identifiers have in BiGG, VMH, KEGG or MetaCyc, so a group may be only a fragment of its pathway.

reaction | equation | compartment | EC | gene rule | PMID
Acyl-CoA dehydrogenase (butanoyl-CoA) | Crotonoyl-CoA + H+ + NADH -> Butanoyl-CoA + NAD+ | cytosol | 1.3.99.2 | WP_034685444.1 or WP_034686333.1 or WP_034686608.1 | -
Acyl-CoA dehydrogenase (hexanoyl-CoA) | H+ + Trans-Hex-2-enoyl-CoA + NADH -> Hexanoyl-CoA (n-C6:0CoA) + NAD+ | cytosol | 1.3.1.44 | WP_034685444.1 | -
Fatty acid  CoA ligase  tetradecanoate | ATP + CoA + Tetradecanoate (n-C14:0) -> AMP + Diphosphate + Tetradecanoyl-CoA (n-C14:0CoA) | cytosol | - | WP_034682550.1 or WP_034683660.1 | -